Pathway: RNA polymerase - Candidatus Jettenia sp.
KEGG pathway jet03020
Organism: Candidatus Jettenia sp. (Prokaryotes > Bacteria > Planctomycetota > Jettenia)
Projected from a reference pathway through KEGG orthologs, so not all of it need apply to this organism.
Only part of this genome's gene assignments is listed here.
Class: Genetic Information Processing > Transcription

## Genes
L3J17_16235: DNA-directed RNA polymerase subunit alpha [K03040; EC 2.7.7.6]
rpoB (L3J17_16060): DNA-directed RNA polymerase subunit beta [K03043; EC 2.7.7.6]
rpoC (L3J17_16065): DNA-directed RNA polymerase subunit beta' [K03046; EC 2.7.7.6]
L3J17_14620: DNA-directed RNA polymerase subunit omega [K03060; EC 2.7.7.6]
